Organism: Aquilegia oxysepala
Source: MapMan bin assignment (PLAZA 5.0)

Kinase (2):
Aqoxy5G02791, Aqoxy7G02168

MapMan bin: Cellular respiration > pyruvate oxidation > mitochondrial pyruvate dehydrogenase complex > regulation
Identifier: 2.2.1.4
Parent bin: Cellular respiration > pyruvate oxidation > mitochondrial pyruvate dehydrogenase complex
Child terms with annotated genes: Cellular respiration > pyruvate oxidation > mitochondrial pyruvate dehydrogenase complex > regulation > pyruvate dehydrogenase kinase (2)
